Target: A6K4W3
Organism: Rattus norvegicus (translated from human by orthology)
Evidence: text mining, prediction, high-throughput screens or automatic expansion of pathway diagrams; not curated as such by hand
Identifier: A6K4W3

Text-mined or predicted regulation:
- Transcription factors without a cited paper, each regulates transcription of A6K4W3: A0A8I5ZMQ8, Foxa1, Gata3, Tal1 [PAZAR, DoRothEA confidence D]